Amino acid metabolism > biosynthesis > serine family > cysteine > serine O-acetyltransferase (SAT)
Oryza alta, MapMan bin assignment (PLAZA 5.0)

Identifier: 4.1.4.2.1
Parent bin: Amino acid metabolism > biosynthesis > serine family > cysteine

Genes assigned to this bin (10):
GWHGAZTO000357, GWHGAZTO004777, GWHGAZTO021993, GWHGAZTO022602, GWHGAZTO084817, GWHGAZTO000968, GWHGAZTO035883, GWHGAZTO057132, GWHGAZTO068783, GWHGAZTO017056
